CTP biosynthesis via de novo pathway in Flexivirga oryzae

Class: Pyrimidine metabolism. Proteins placed by automatic annotation (unreviewed entries).

Sub-pathway: UDP from UMP (UMPK route)
Step 1 of 1: UMP kinase (EC 2.7.4.22). Genes: pyrH (FHU39_002372, A0A839N3S2)
  UMP + ATP = UDP + ADP [RHEA:24400]

Sub-pathway: CTP from UDP
Step 2 of 2: CTP synthase (glutamine hydrolyzing) (EC 6.3.4.2). Genes: pyrG (FHU39_001246, A0A839N9E3)
  UTP + L-glutamine + ATP + H2O = CTP + L-glutamate + ADP + phosphate + 2 H(+) [RHEA:26426]
  L-glutamine + H2O = L-glutamate + NH4(+) [RHEA:15889]
  UTP + NH4(+) + ATP = CTP + ADP + phosphate + 2 H(+) [RHEA:16597]
